Organism: Alkanindiges illinoisensis. Proteins placed by automatic annotation (unreviewed entries).

Sub-pathway: adenosylcobalamin from cob(II)yrinate a,c-diamide
Step 2 of 7: corrinoid adenosyltransferase (EC 2.5.1.17). Genes: E2B99_11525 (A0A4Y7X9N4)
  2 cob(II)alamin + reduced [electron-transfer flavoprotein] + 2 ATP = 2 adenosylcob(III)alamin + 2 triphosphate + oxidized [electron-transfer flavoprotein] + 3 H(+) [RHEA:28671]
  2 cob(II)yrinate a,c diamide + reduced [electron-transfer flavoprotein] + 2 ATP = 2 adenosylcob(III)yrinate a,c-diamide + 2 triphosphate + oxidized [electron-transfer flavoprotein] + 3 H(+) [RHEA:11528]

Sub-pathway: precorrin-2 from uroporphyrinogen III
Step 1 of 1: uroporphyrinogen-III C-methyltransferase (EC 2.1.1.107); precorrin-2 dehydrogenase (EC 1.3.1.76); sirohydrochlorin ferrochelatase (EC 4.99.1.4). Genes: cobA (E2B99_01325, A0A4Y7XFS0)
  uroporphyrinogen III + 2 S-adenosyl-L-methionine = precorrin-2 + 2 S-adenosyl-L-homocysteine + H(+) [RHEA:32459]
  precorrin-2 + NAD(+) = sirohydrochlorin + NADH + 2 H(+) [RHEA:15613]
  siroheme + 2 H(+) = sirohydrochlorin + Fe(2+) [RHEA:24360]

Pathway: adenosylcobalamin biosynthesis (cofactor biosynthesis) in Alkanindiges illinoisensis.
